Pathway: Glycerolipid metabolism - Phycisphaera mikurensis
KEGG pathway phm00561
Organism: Phycisphaera mikurensis (Prokaryotes > Bacteria > Planctomycetota > Phycisphaera)
The steps and any description are KEGG's general ones. This genome's genes are matched to them by orthology.
Class: Metabolism > Lipid metabolism

## Reactions
* 1-Acyl-sn-glycerol 3-phosphate => Phosphatidate. Phosphatidate + CoA <=> 1-Acyl-sn-glycerol 3-phosphate + Acyl-CoA (R02241, EC 2.3.1.51). Catalysed by 1-acyl-sn-glycerol-3-phosphate acyltransferase: PSMK_04180, PSMK_07740, PSMK_29950.
* Glycerol => sn-Glycerol 3-phosphate. ATP + Glycerol <=> ADP + sn-Glycerol 3-phosphate (R00847, EC 2.7.1.30). Catalysed by glycerol kinase: glpK (PSMK_23360).
* Acyl phosphate + sn-Glycerol 3-phosphate => 1-Acyl-sn-glycerol 3-phosphate. Acyl phosphate + sn-Glycerol 3-phosphate <=> 1-Acyl-sn-glycerol 3-phosphate + Orthophosphate (R12241, EC 2.3.1.275). Catalysed by acyl phosphate:glycerol-3-phosphate acyltransferase: plsY (PSMK_15030).
* Digalactosyl-diacylglycerol => 1,2-Diacyl-3-beta-D-galactosyl-sn-glycerol. Digalactosyl-diacylglycerol + H2O <=> 1,2-Diacyl-3-beta-D-galactosyl-sn-glycerol + D-Galactose (R04470, EC 3.2.1.22). Catalysed by alpha-galactosidase: PSMK_02000; alpha-galactosidase: PSMK_08660.
* 1,2-Diacyl-sn-glycerol => 1,2-Diacyl-3-alpha-D-glucosyl-sn-glycerol. UDP-glucose + 1,2-Diacyl-sn-glycerol <=> UDP + 1,2-Diacyl-3-alpha-D-glucosyl-sn-glycerol (R10850, EC 2.4.1.337). Catalysed by 1,2-diacylglycerol 3-alpha-glucosyltransferase/glucuronosyltransferase: PSMK_20820.
* D-Glycerate => 2-Phospho-D-glycerate. D-Glycerate + ATP <=> 2-Phospho-D-glycerate + ADP (R08572, EC 2.7.1.165). Catalysed by glycerate 2-kinase: PSMK_20190.
* Acyl-[acyl-carrier protein] => Acyl phosphate. Acyl-[acyl-carrier protein] + Orthophosphate <=> Acyl phosphate + Acyl-carrier protein (R12240, EC 2.3.1.274). Catalysed by phosphate acyltransferase: plsX (PSMK_17290).
